Organism: [Pasteurella] mairii. Proteins placed by automatic annotation (unreviewed entries).

Member: ribonucleoside-diphosphate reductase (EC 1.17.4.1). Genes: nrdA (NCTC10699_01021, A0A379B460)
  a 2'-deoxyribonucleoside 5'-diphosphate + [thioredoxin]-disulfide + H2O = a ribonucleoside 5'-diphosphate + [thioredoxin]-dithiol [RHEA:23252]
Other members. Genes: nrdB (NCTC10699_00690, A0A379B3L8)

Pathway: DNA replication (genetic information processing) in [Pasteurella] mairii.
